Tricarboxylic acid cycle in Paracoccus homiensis

Class: Carbohydrate metabolism. Proteins placed by automatic annotation (unreviewed entries).

Sub-pathway: isocitrate from oxaloacetate
Step 1 of 2: citrate synthase (unknown stereospecificity) (EC 2.3.3.16); citrate (Si)-synthase (EC 2.3.3.1). Genes: SAMN04489858_10248 (A0A1H9ZZ94)
  oxaloacetate + acetyl-CoA + H2O = citrate + CoA + H(+) [RHEA:16845]
Step 2 of 2: aconitate hydratase (EC 4.2.1.3); 2-methylisocitrate dehydratase (EC 4.2.1.99). Genes: SAMN04489858_11848 (A0A1I0ITR2)
  citrate = D-threo-isocitrate [RHEA:10336]
  (2S,3R)-3-hydroxybutane-1,2,3-tricarboxylate = 2-methyl-cis-aconitate + H2O [RHEA:17941]

Sub-pathway: succinate from succinyl-CoA (ligase route)
Step 1 of 1: succinate--CoA ligase (ADP-forming) (EC 6.2.1.5); succinate--CoA ligase (GDP-forming) (EC 6.2.1.4). Genes: sucD (SAMN04489858_106109, A0A1I0F8Z5)
  succinate + ATP + CoA = succinyl-CoA + ADP + phosphate [RHEA:17661]
  GTP + succinate + CoA = succinyl-CoA + GDP + phosphate [RHEA:22120]
Step 1 of 1: succinate--CoA ligase (ADP-forming) (EC 6.2.1.5); succinate--CoA ligase (GDP-forming) (EC 6.2.1.4); malate--CoA ligase (EC 6.2.1.9). Genes: sucC (SAMN04489858_106110, A0A1I0F925)
  succinate + ATP + CoA = succinyl-CoA + ADP + phosphate [RHEA:17661]
  GTP + succinate + CoA = succinyl-CoA + GDP + phosphate [RHEA:22120]
  (S)-malate + ATP + CoA = (S)-malyl-CoA + ADP + phosphate [RHEA:26193]

Sub-pathway: fumarate from succinate (eukaryal route)
Step 1 of 1: succinate dehydrogenase (EC 1.3.5.1). Genes: SAMN04489858_106124 (A0A1I0F8I4), SAMN04489858_106120 (A0A1I0F9V0)
  a quinone + succinate = fumarate + a quinol [RHEA:40523]

Sub-pathway: (S)-malate from fumarate
Step 1 of 1: fumarate hydratase (EC 4.2.1.2). Genes: fumC (SAMN04489858_11945, A0A1I0IXJ8)
  (S)-malate = fumarate + H2O [RHEA:12460]
